MapMan bin: Vesicle trafficking > post-Golgi trafficking > vesicle tethering > HOPS/CORVET tethering complexes > component VPS18
Species: Secale cereale
Database: MapMan bin assignment (PLAZA 5.0)
Identifier: 22.3.4.9.3
Parent bin: Vesicle trafficking > post-Golgi trafficking > vesicle tethering > HOPS/CORVET tethering complexes

Genes assigned to this bin (1):
- GWHGASIY028162
